5-methoxycarbonylmethyl-2-thiouridine-tRNA biosynthesis in Bison bison bison

Class: tRNA modification. Proteins placed by automatic annotation (unreviewed entries).

Member: molybdopterin synthase sulfurtransferase (EC 2.8.1.11); molybdopterin-synthase adenylyltransferase (EC 2.7.7.80). Genes: MOCS3 (A0A6P3H2Q6)
  [molybdopterin-synthase sulfur-carrier protein]-C-terminal Gly-Gly-AMP + S-sulfanyl-L-cysteinyl-[cysteine desulfurase] + AH2 = [molybdopterin-synthase sulfur-carrier protein]-C-terminal-Gly-aminoethanethioate + L-cysteinyl-[cysteine desulfurase] + A + AMP + 2 H(+) [RHEA:48612]
  [molybdopterin-synthase sulfur-carrier protein]-C-terminal Gly-Gly + ATP + H(+) = [molybdopterin-synthase sulfur-carrier protein]-C-terminal Gly-Gly-AMP + diphosphate [RHEA:43616]
Member: tRNA carboxymethyluridine synthase (EC 2.3.1.311). Genes: ELP3 (A0A6P3HJ44)
  uridine(34) in tRNA + acetyl-CoA + S-adenosyl-L-methionine + H2O = 5-(carboxymethyl)uridine(34) in tRNA + 5'-deoxyadenosine + L-methionine + CoA + 2 H(+) [RHEA:61020]
Other members. Genes: ELP4 (A0A6P3GKV5), IKBKAP (A0A6P3HFX9), CTU2 (A0A6P3HSG7), ELP2 (A0A6P3HZN1), ELP5 (A0A6P3I1Q6), URM1 (A0A6P3IVJ8), ELP6 (A0A6P3J257)
